# Prodigiosin biosynthesis - Pseudoalteromonas rubra
KEGG pathway prr00333
Organism: Pseudoalteromonas rubra (Prokaryotes > Bacteria > other Gammaproteobacteria > Pseudoalteromonas)
Derived from the reference map by orthology, which does not show that the pathway is active here.
Class: Metabolism > Biosynthesis of other secondary metabolites

[Prodigiosin biosynthesis, L-proline => prodigiosin (module M00837, complete in this genome)]
1. L-Proline => L-Prolyl-[pcp]. L-Proline + Peptidyl-carrier protein + ATP <=> L-Prolyl-[pcp] + AMP + Diphosphate (R06746, EC 6.2.1.53). Catalysed by L-proline---[L-prolyl-carrier protein] ligase: AT705_06620; peptidyl carrier protein: AT705_06610.
2. L-Prolyl-[pcp] => Pyrrole-2-carbonyl-[pcp]. L-Prolyl-[pcp] + 2 Electron-transferring flavoprotein <=> Pyrrole-2-carbonyl-[pcp] + 2 Reduced electron-transferring flavoprotein (R06747, EC 1.3.8.14). Catalysed by L-prolyl-PCP dehydrogenase: AT705_06580.
3. Pyrrole-2-carbonyl-[pcp] => Pyrrolyl-2-carboxyl-S-[acyl-carrier protein]. Pyrrole-2-carbonyl-[pcp] + Acyl-carrier protein <=> Pyrrolyl-2-carboxyl-S-[acyl-carrier protein] + Peptidyl-carrier protein (R11665, EC 2.3.1.-). Catalysed by beta-ketoacyl ACP synthase: AT705_06625.
4. Pyrrolyl-2-carboxyl-S-[acyl-carrier protein] => 4-Hydroxy-2,2'-bipyrrole-5-methanol. Pyrrolyl-2-carboxyl-S-[acyl-carrier protein] + Malonyl-CoA + L-Serine <=> 4-Hydroxy-2,2'-bipyrrole-5-methanol + CoA + Acyl-carrier protein + 2 CO2 + H2O (R11667). Catalysed by 4-hydroxy-2,2'-bipyrrole-5-methanol synthase: AT705_06615.
5. 4-Hydroxy-2,2'-bipyrrole-5-methanol => 4-Hydroxy-2,2'-bipyrrole-5-carbaldehyde. 4-Hydroxy-2,2'-bipyrrole-5-methanol + NADP+ <=> 4-Hydroxy-2,2'-bipyrrole-5-carbaldehyde + NADPH + H+ (R11668). Catalysed by 4-hydroxy-2,2'-bipyrrole-5-methanol dehydrogenase: AT705_06640. Alternatively: 4-Hydroxy-2,2'-bipyrrole-5-methanol + NAD+ <=> 4-Hydroxy-2,2'-bipyrrole-5-carbaldehyde + NADH + H+ (R11669). Catalysed by 4-hydroxy-2,2'-bipyrrole-5-methanol dehydrogenase: AT705_06640.
6. 4-Hydroxy-2,2'-bipyrrole-5-carbaldehyde => 4-Methoxy-2,2'-bipyrrole-5-carbaldehyde. 4-Hydroxy-2,2'-bipyrrole-5-carbaldehyde + S-Adenosyl-L-methionine <=> 4-Methoxy-2,2'-bipyrrole-5-carbaldehyde + S-Adenosyl-L-homocysteine (R11670, EC 2.1.1.-). Catalysed by 4-hydroxy-2,2'-bipyrrole-5-carbaldehyde O-methyltransferase: AT705_06605.
7. New starting compound: trans-2-Octenal => (S)-3-Acetyloctanal. Pyruvate + trans-2-Octenal <=> (S)-3-Acetyloctanal + CO2 (R11141, EC 2.2.1.12). Catalysed by 3-acetyloctanal synthase: AT705_06595.
8. (S)-3-Acetyloctanal => 2-Methyl-3-n-amyl-dihydropyrrole. (S)-3-Acetyloctanal + Amino acid <=> 2-Methyl-3-n-amyl-dihydropyrrole + 2-Oxo acid (R11672, EC 2.6.1.-). Catalysed by 3-acetyloctanal aminotransferase: AT705_06600.
9. 2-Methyl-3-n-amyl-dihydropyrrole => 2-Methyl-3-n-amyl-pyrrole. 2-Methyl-3-n-amyl-dihydropyrrole + FAD <=> 2-Methyl-3-n-amyl-pyrrole + FADH2 (R11661). Catalysed by 2-methyl-3-n-amyl-dihydropyrrolel dehydrogenase: AT705_06585.
10. 4-Methoxy-2,2'-bipyrrole-5-carbaldehyde + 2-Methyl-3-n-amyl-pyrrole => Prodigiosin. 4-Methoxy-2,2'-bipyrrole-5-carbaldehyde + 2-Methyl-3-n-amyl-pyrrole + ATP <=> Prodigiosin + ADP + Orthophosphate (R11662). Catalysed by prodigiosin/undecylprodigiosin synthetase: AT705_06590.

[Further reactions]
* 4-Methoxy-2,2'-bipyrrole-5-carbaldehyde + 2-Undecylpyrrole => Undecylprodigiosin. 4-Methoxy-2,2'-bipyrrole-5-carbaldehyde + 2-Undecylpyrrole + ATP <=> Undecylprodigiosin + ADP + Orthophosphate (R11673). Catalysed by prodigiosin/undecylprodigiosin synthetase: AT705_06590.
* Malonyl-CoA => Dodecanoyl-[acyl-carrier protein]. Malonyl-CoA + Acetyl-CoA <=> Dodecanoyl-[acyl-carrier protein] (R11671). Catalysed by 3-oxoacyl-[acyl-carrier protein] reductase: fabG (AT705_04255), fabG (AT705_05485); [acyl-carrier-protein] S-malonyltransferase: AT705_05490.

[Modules complete in this genome]
* Prodigiosin biosynthesis, L-proline => prodigiosin (M00837)
